Organism: Leptospira ilyithenensis. Proteins placed by automatic annotation (unreviewed entries).

Sub-pathway: CoA from (R)-pantothenate
Step 1 of 5: pantothenate kinase (EC 2.7.1.33). Genes: coaX (EHS11_08330, A0A4R9LTX8)
  (R)-pantothenate + ATP = (R)-4'-phosphopantothenate + ADP + H(+) [RHEA:16373]
Step 4 of 5: pantetheine-phosphate adenylyltransferase (EC 2.7.7.3). Genes: coaD (EHS11_07715, A0A4R9LPN3)
  (R)-4'-phosphopantetheine + ATP + H(+) = 3'-dephospho-CoA + diphosphate [RHEA:19801]
Step 5 of 5: dephospho-CoA kinase (EC 2.7.1.24). Genes: coaE (EHS11_04180, A0A4R9LU54)
  3'-dephospho-CoA + ATP = ADP + CoA + H(+) [RHEA:18245]

Pathway: coenzyme A biosynthesis (cofactor biosynthesis) in Leptospira ilyithenensis.
